# Glyoxylate and dicarboxylate metabolism - Xanthomonas hydrangeae
KEGG pathway xhd00630
Organism: Xanthomonas hydrangeae (Prokaryotes > Bacteria > other Gammaproteobacteria > Xanthomonas)
Projected from a reference pathway through KEGG orthologs, so not all of it need apply to this organism.
Class: Metabolism > Carbohydrate metabolism

## Glyoxylate cycle (module M00012, complete in this genome)
1. Acetyl-CoA + Oxaloacetate <=> Citrate. Citrate + CoA <=> Acetyl-CoA + H2O + Oxaloacetate (R00351, EC 2.3.3.1, 2.3.3.5). Catalysed by citrate synthase: gltA (LMG31886_09920); 2-methylcitrate synthase: prpC_1 (LMG31886_32100).
2. Citrate <=> cis-Aconitate. Citrate <=> cis-Aconitate + H2O (R01325, EC 4.2.1.3). Catalysed by aconitate hydratase: acn (LMG31886_24270); aconitate hydratase 2 / 2-methylisocitrate dehydratase: acnB (LMG31886_24240).
3. cis-Aconitate <=> Isocitrate. Isocitrate <=> cis-Aconitate + H2O (R01900, EC 4.2.1.3). Catalysed by aconitate hydratase: acn; aconitate hydratase 2 / 2-methylisocitrate dehydratase: acnB.
4. Isocitrate => Glyoxylate. Isocitrate <=> Succinate + Glyoxylate (R00479, EC 4.1.3.1). Catalysed by isocitrate/methylisocitrate lyase: aceA (LMG31886_02780).
5. Acetyl-CoA + Glyoxylate <=> (S)-Malate. (S)-Malate + CoA <=> Acetyl-CoA + H2O + Glyoxylate (R00472, EC 2.3.3.9). Catalysed by malate synthase: aceB (LMG31886_02770).
6. (S)-Malate <=> Oxaloacetate. (S)-Malate + NAD+ <=> Oxaloacetate + NADH + H+ (R00342, EC 1.1.1.37). Catalysed by malate dehydrogenase: mdh (LMG31886_33410).

## Further reactions
- Acetyl-CoA => Acetoacetyl-CoA. 2 Acetyl-CoA <=> CoA + Acetoacetyl-CoA (R00238, EC 2.3.1.9). Catalysed by acetyl-CoA C-acetyltransferase: fadI (LMG31886_02310), thlA (LMG31886_29760).
- Acetoacetyl-CoA => (R)-3-Hydroxybutanoyl-CoA. (R)-3-Hydroxybutanoyl-CoA + NADP+ <=> Acetoacetyl-CoA + NADPH + H+ (R01977, EC 1.1.1.36). Catalysed by acetoacetyl-CoA reductase: phaB_1 (LMG31886_08870), phaB_2 (LMG31886_18700).
- 2-Phosphoglycolate => Glycolate. 2-Phosphoglycolate + H2O <=> Glycolate + Orthophosphate (R01334, EC 3.1.3.18). Catalysed by phosphoglycolate phosphatase: gph_1 (LMG31886_06610), LMG31886_10390, gph_4 (LMG31886_37100).
- Hydrogen peroxide => Oxygen. 2 Hydrogen peroxide <=> Oxygen + 2 H2O (R00009, EC 1.11.1.6). Catalysed by catalase: katE (LMG31886_31270), srpA (LMG31886_40950), katB (LMG31886_41430).
- Glyoxylate + L-Glutamate => 2-Oxoglutarate + Glycine. Glycine + 2-Oxoglutarate <=> Glyoxylate + L-Glutamate (R00372, EC 2.6.1.-). Catalysed by 2-aminoadipate transaminase: lysN_2 (LMG31886_24470).
- Glyoxylate => Glycine. L-Alanine + Glyoxylate <=> Pyruvate + Glycine (R00369, EC 2.6.1.-). Catalysed by 2-aminoadipate transaminase: lysN_2.
- Glycine => L-Serine. 5,10-Methylenetetrahydrofolate + Glycine + H2O <=> Tetrahydrofolate + L-Serine (R00945, EC 2.1.2.1). Catalysed by glycine hydroxymethyltransferase: glyA (LMG31886_36030).
- Hydroxypyruvate => D-Glycerate. D-Glycerate + NAD+ <=> Hydroxypyruvate + NADH + H+ (R01388, EC 1.1.1.81). Catalysed by glyoxylate/hydroxypyruvate/2-ketogluconate reductase: ghrB_2 (LMG31886_16210).
- Hydroxypyruvate => D-Glycerate. D-Glycerate + NADP+ <=> Hydroxypyruvate + NADPH + H+ (R01392, EC 1.1.1.79, 1.1.1.81). Catalysed by glyoxylate/hydroxypyruvate/2-ketogluconate reductase: ghrB_2.
- Glycine => Ammonia. Glycine + Tetrahydrofolate + NAD+ <=> 5,10-Methylenetetrahydrofolate + Ammonia + CO2 + NADH + H+ (R01221, EC 1.4.1.27). Catalysed by glycine cleavage system P protein (glycine dehydrogenase): gcvP (LMG31886_31230); dihydrolipoyl dehydrogenase: lpd (LMG31886_27950), sthA (LMG31886_37460); glycine cleavage system T protein (aminomethyltransferase): gcvT (LMG31886_12850); glycine cleavage system H protein: gcvH (LMG31886_12860).
- Glycolate <=> Glyoxylate. Glycolate + NADP+ <=> Glyoxylate + NADPH + H+ (R00465, EC 1.1.1.79). Catalysed by glyoxylate/hydroxypyruvate/2-ketogluconate reductase: ghrB_2.
- L-Glutamate => L-Glutamine. ATP + L-Glutamate + Ammonia <=> ADP + Orthophosphate + L-Glutamine (R00253, EC 6.3.1.2). Catalysed by glutamine synthetase: glnA (LMG31886_02230), puuA_1 (LMG31886_18170), puuA_2 (LMG31886_18190).
- D-Glycerate => 2-Phospho-D-glycerate. D-Glycerate + ATP <=> 2-Phospho-D-glycerate + ADP (R08572, EC 2.7.1.165). Catalysed by glycerate 2-kinase: garK (LMG31886_44590).
- Acetate => Acetyl-CoA. ATP + Acetate + CoA <=> AMP + Diphosphate + Acetyl-CoA (R00235, EC 6.2.1.1). Catalysed by acetyl-CoA synthetase: acsA (LMG31886_42790).
- 4-Hydroxy-2-oxoglutarate <=> Pyruvate + Glyoxylate (R00470, EC 4.1.3.42). Catalysed by 2-dehydro-3-deoxyphosphogluconate aldolase / (4S)-4-hydroxy-2-oxoglutarate aldolase: eda (LMG31886_20230).
- N-Formylderivatives => Formate. N-Formyl-L-glutamate + H2O <=> Formate + L-Glutamate (R00525, EC 3.5.1.68). Catalysed by N-formylglutamate deformylase: LMG31886_27000.
- N-Formylderivatives => Formate. 10-Formyltetrahydrofolate + H2O <=> Formate + Tetrahydrofolate (R00944, EC 3.5.1.10). Catalysed by formyltetrahydrofolate deformylase: purU (LMG31886_03600).

## Modules complete in this genome
- Glyoxylate cycle (M00012)
- Glycine cleavage system (M00621)
